Thiamine metabolism in Campylobacter lari RM2100
Subsystem of AGORA2 Campylobacter lari RM2100, a genome-scale metabolic model of Campylobacter lari RM2100, version 2.01. It holds 12 reactions and 13 genes.

1. 4-amino-5-hydroxymethyl-2-methylpyrimidine synthetase
   5-amino-1-(5-phospho-D-ribosyl)imidazole + H2O -> 4-Amino-5-hydroxymethyl-2-methylpyrimidine + glycolaldehyde + 0.5 O2 + phosphate  (cytosol)
   Genes: g.726.peg.660

2. hydroxymethylpyrimidine kinase (ATP), EC 2.7.1.49
   4-Amino-5-hydroxymethyl-2-methylpyrimidine + ATP -> 4-Amino-2-methyl-5-phosphomethylpyrimidine + ADP + H+  (cytosol)
   Genes: 306263.1.peg.104

3. phosphomethylpyrimidine kinase, EC 2.7.4.7
   4-Amino-2-methyl-5-phosphomethylpyrimidine + ATP -> 2-Methyl-4-amino-5-hydroxymethylpyrimidine diphosphate + ADP  (cytosol)
   Genes: 306263.5.1109_18.peg

4. thiamine-phosphate diphosphorylase, EC 2.5.1.3
   2-Methyl-4-amino-5-hydroxymethylpyrimidine diphosphate + 4-Methyl-5-(2-phosphoethyl)-thiazole + H+ -> Diphosphate + Thiamin monophosphate  (cytosol)
   Genes: 306263.1.peg.106 or 306263.1.peg.82

5. thiamine-phosphate kinase, EC 2.7.4.16
   ATP + Thiamin monophosphate -> ADP + Thiamine diphosphate  (cytosol)
   Genes: g.726.peg.116

6. Thiamine-phosphate diphosphorylase
   2-Methyl-4-amino-5-hydroxymethylpyrimidine diphosphate + 4-Methyl-5-[2-(phosphonooxy)ethyl]-1,3-thiazole-2-carboxylate + 2 H+ <-> CO2 + Diphosphate + Thiamin monophosphate  (cytosol)
   Genes: 306263.5.1107_5.peg or 306263.5.1132_5.peg

7. 4-amino-2-methyl-5-phosphomethylpyrimidine synthetase
   5-amino-1-(5-phospho-D-ribosyl)imidazole + H2O + NAD+ -> 4-Amino-2-methyl-5-phosphomethylpyrimidine + 2 Formate + 3 H+ + NADH  (cytosol)
   Genes: 306263.1.peg.204

8. 4-amino-2-methyl-5-phosphomethylpyrimidine synthetase
   5-amino-1-(5-phospho-D-ribosyl)imidazole + S-Adenosyl-L-methionine -> 4-Amino-2-methyl-5-phosphomethylpyrimidine + carbon monoxide + 5-Deoxyadenosine + Formate + 2 H+ + L-methionine  (cytosol)
   Genes: 306263.5.1009_16.peg

9. Thiazole synthase
   1-deoxy-D-xylulose 5-phosphate + Iminoglycine + Thiocarboxy-[ThiS protein] <-> 2-[(2R,5Z)-2-Carboxy-4-methylthiazol-5(2H)-ylidene]ethyl phosphate + 2 H2O + H+ + [ThiS protein]  (cytosol)
   Genes: 306263.5.1134.peg

10. hydroxyethylthiazole kinase, EC 2.7.1.50
   4-Methyl-5-(2-hydroxyethyl)-thiazole + ATP -> 4-Methyl-5-(2-phosphoethyl)-thiazole + ADP + H+  (cytosol)
   Genes: g.726.peg.917

11. thiazole phosphate synthesis
   ATP + L-cysteine + 1-deoxy-D-xylulose 5-phosphate + L-tyrosine -> 4-Hydroxy-benzyl alcohol + 4-Methyl-5-(2-phosphoethyl)-thiazole + L-alanine + AMP + CO2 + H2O + H+ + Diphosphate  (cytosol)
   Genes: 306263.1.peg.80

12. thiamine kinase, EC 2.7.1.89
   ATP + Thiamin -> ADP + H+ + Thiamin monophosphate  (cytosol)